Molybdopterin biosynthesis in Streptomyces acidicola

Class: Cofactor biosynthesis. Proteins placed by automatic annotation (unreviewed entries).

Member: molybdopterin molybdotransferase (EC 2.10.1.1). Genes: FPZ41_11465 (A0A5N8WP04), FPZ41_18620 (A0A5N8WT84)
  adenylyl-molybdopterin + molybdate = Mo-molybdopterin + AMP + H(+) [RHEA:35047]
Member: GTP 3',8-cyclase (EC 4.1.99.22). Genes: moaA (FPZ41_16245, A0A5N8WU13)
  GTP + AH2 + S-adenosyl-L-methionine = (8S)-3',8-cyclo-7,8-dihydroguanosine 5'-triphosphate + 5'-deoxyadenosine + L-methionine + A + H(+) [RHEA:49576]
Member: cyclic pyranopterin monophosphate synthase (EC 4.6.1.17). Genes: moaC (FPZ41_11475, A0A5N8WPS9)
  (8S)-3',8-cyclo-7,8-dihydroguanosine 5'-triphosphate = cyclic pyranopterin phosphate + diphosphate [RHEA:49580]
